Organism: Thellungiella parvula
Source: PlantRegMap
Method: promoter scan with the factor's binding motif, no further support

Genes with the motif in their promoter (100):
Tp5g08040, Tp3g29970, Tp1g21830, Tp3g28330, Tp1g20990, Tp1g01500, Tp5g12460, Tp1g33800, Tp6g23010, Tp7g19070, Tp3g04800, Tp7g10950, Tp3g09980, Tp1g17510, Tp4g26000, Tp6g01950, Tp6g34930, Tp1g21400, Tp3g20760, Tp1g06630, Tp5g17200, Tp6g24530, Tp1g36040, Tp1g09800, Tp1g00960,
Tp2g24640, Tp4g25040, Tp7g02820, Tp1g02290, Tp4g10100, Tp1g17800, Tp1g35520, Tp1g14680, Tp1g17500, Tp1g18670, Tp5g22870, Tp2g27410, Tp6g36300, Tp6g16470, Tp6g17480, Tp1g05370, Tp7g21810, Tp7g05790, Tp3g29670, Tp1g28170, Tp1g11290, Tp1g37130, Tp6g18520, Tp2g08500, Tp2g18590,
Tp1g13590, Tp6g26780, Tp2g26860, Tp7g04200, Tp3g16620, Tp7g01830, Tp3g17810, Tp3g16200, Tp5g26350, Tp1g03980, Tp1g20890, Tp2g20150, Tp7g35410, Tp5g00720, Tp3g06620, Tp1g01890, Tp6g33270, Tp3g23350, Tp1g14690, Tp5g15610, Tp2g29340, Tp3g06840, Tp4g26930, Tp6g12370, Tp3g06830,
Tp4g29860, Tp7g24420, Tp5g04170, Tp1g01760, Tp3g19520, Tp2g12090, Tp5g05460, Tp6g30860, Tp6g17470, Tp4g27220, Tp3g23730, Tp6g35250, Tp6g15350, Tp6g40980, Tp4g25430, Tp1g30590, Tp6g23600, Tp4g14140, Tp7g36300, Tp7g17060, Tp1g38840, Tp4g21210, Tp5g27700, Tp4g14130, Tp6g03910

Regulon: Tp2g12110 targets
